Fatty acid metabolism in Pseudo-nitzschia multistriata

Class: Lipid metabolism. Proteins placed by automatic annotation (unreviewed entries).

Other members. Genes: PSNMU_V1.4_AUG-EV-PASAV3_0104660 (A0A448ZN28)
